Hexose metabolism in Mycobacterium aquaticum

Class: Carbohydrate metabolism. Proteins placed by automatic annotation (unreviewed entries).

Member: aldose 1-epimerase (EC 5.1.3.3). Genes: BST13_25685 (A0A1X0AMQ1), BST13_08480 (A0A1X0B4A7)
  alpha-D-glucose = beta-D-glucose [RHEA:10264]
